L-phenylalanine biosynthesis in Roseateles depolymerans

Class: Amino-acid biosynthesis. Proteins placed by automatic annotation (unreviewed entries).

Sub-pathway: phenylpyruvate from prephenate
Step 1 of 1: prephenate dehydratase (EC 4.2.1.51); chorismate mutase (EC 5.4.99.5). Genes: RD2015_1862 (A0A0U3DZM2)
  prephenate + H(+) = 3-phenylpyruvate + CO2 + H2O [RHEA:21648]
  chorismate = prephenate [RHEA:13897]
